UMP biosynthesis via de novo pathway in Nonomuraea fuscirosea

Class: Pyrimidine metabolism. Proteins placed by automatic annotation (unreviewed entries).

Sub-pathway: (S)-dihydroorotate from bicarbonate
Step 1 of 3: carbamoyl-phosphate synthase (glutamine-hydrolyzing) (EC 6.3.5.5); glutaminase (EC 3.5.1.2). Genes: carA (B0I32_11298, A0A2T0MUV5)
  hydrogencarbonate + L-glutamine + 2 ATP + H2O = carbamoyl phosphate + L-glutamate + 2 ADP + phosphate + 2 H(+) [RHEA:18633]
  L-glutamine + H2O = L-glutamate + NH4(+) [RHEA:15889]
Step 1 of 3: carbamoyl-phosphate synthase (glutamine-hydrolyzing) (EC 6.3.5.5); carbamoyl-phosphate synthase (ammonia) (EC 6.3.4.16). Genes: carB (B0I32_11299, A0A2T0MUV4)
  hydrogencarbonate + L-glutamine + 2 ATP + H2O = carbamoyl phosphate + L-glutamate + 2 ADP + phosphate + 2 H(+) [RHEA:18633]
  hydrogencarbonate + NH4(+) + 2 ATP = carbamoyl phosphate + 2 ADP + phosphate + 2 H(+) [RHEA:18029]
Step 2 of 3: aspartate carbamoyltransferase (EC 2.1.3.2). Genes: pyrB (B0I32_11296, A0A2T0MUV6)
  carbamoyl phosphate + L-aspartate = N-carbamoyl-L-aspartate + phosphate + H(+) [RHEA:20013]
Step 3 of 3: dihydroorotase (EC 3.5.2.3). Genes: pyrC (B0I32_11297, A0A2T0MUW8)
  (S)-dihydroorotate + H2O = N-carbamoyl-L-aspartate + H(+) [RHEA:24296]

Sub-pathway: orotate from (S)-dihydroorotate (quinone route)
Step 1 of 1: dihydroorotate dehydrogenase (quinone) (EC 1.3.5.2). Genes: pyrD (B0I32_108339, A0A2T0MZY7)
  (S)-dihydroorotate + a quinone = orotate + a quinol [RHEA:30187]

Sub-pathway: UMP from orotate
Step 1 of 2: orotate phosphoribosyltransferase (EC 2.4.2.10). Genes: pyrE (B0I32_118234, A0A2T0MPV4), pyrE (B0I32_101182, A0A2T0NAR8)
  orotidine 5'-phosphate + diphosphate = orotate + 5-phospho-alpha-D-ribose 1-diphosphate [RHEA:10380]
Step 2 of 2: orotidine-5'-phosphate decarboxylase (EC 4.1.1.23). Genes: B0I32_12456 (A0A2T0MKA7), pyrF (B0I32_112102, A0A2T0MUW3)
  orotidine 5'-phosphate + H(+) = UMP + CO2 [RHEA:11596]

Not placed at a step:
Member. Genes: pyrD (B0I32_112101, A0A2T0MUZ5)
  (S)-dihydroorotate + A = orotate + AH2 [RHEA:18073]
